Organism: Oryza sativa Japonica Group
Source: MapMan bin assignment (MapMan store resource 541)

Actin filament protein (10):
LOC4325068 LOC4333919 LOC4334702 LOC4337566 LOC4338914 LOC4349087 LOC4349863 LOC4351585 LOC9269066 LOC_Os12g44350

Actin polymerisation (57):
LOC107277944, LOC112938715, LOC4323993, LOC4324174, LOC4325107, LOC4325847, LOC4326639, LOC4327017, LOC4327786, LOC4328384, LOC4328824, LOC4329816, LOC4329867, LOC4330233, LOC4330541, LOC4330671, LOC4331146, LOC4331593, LOC4332220, LOC4332556, LOC4332869, LOC4332978, LOC4334307, LOC4334594, LOC4334780,
LOC4334883, LOC4336061, LOC4336383, LOC4336623, LOC4336902, LOC4337546, LOC4337837, LOC4339750, LOC4340155, LOC4341731, LOC4343018, LOC4343240, LOC4343520, LOC4343760, LOC4344577, LOC4345036, LOC4345402, LOC4346211, LOC4347588, LOC4347999, LOC4348316, LOC4348317, LOC4348378, LOC4349142, LOC4350726,
LOC4352848, LOC9267838, LOC9268854, LOC_Os02g55150, LOC_Os03g60240, LOC_Os04g17120, LOC_Os08g33430

Actin (7):
- LOC4332907 (stomatal closure-related actin-binding protein 1)
- LOC4349991 (uncharacterized LOC4349991)
- LOC107278137 (uncharacterized LOC107278137)
- LOC4327548 (stomatal closure-related actin-binding protein 1)
- LOC4345716 (cyclase-associated protein 1)
- LOC4333945 (cyclase-associated protein 1)
- LOC4344078 (stomatal closure-related actin-binding protein 1)

Myosin motor protein activities (25):
- LOC112936089 (probable myosin-binding protein 4)
- LOC4327160 (myosin-binding protein 1)
- LOC4330906 (protein OPAQUE1)
- LOC4331144 (myosin-6)
- LOC4332315 (myosin-binding protein 3)
- LOC4333867 (myosin-binding protein 3)
- LOC4334102 (myosin-12)
- LOC4334441 (probable myosin-binding protein 6)
- LOC4334867 (myosin-6)
- LOC4335220 (uncharacterized LOC4335220)
- LOC4338389 (uncharacterized LOC4338389)
- LOC4339128 (uncharacterized LOC4339128)
- LOC4341074 (myosin-11)
- LOC4343605 (myosin-1)
- LOC4345203 (HSP-interacting protein)
- LOC4346468 (protein CLMP1)
- LOC4347818 (protein PHOX1)
- LOC4348352 (protein OPAQUE1)
- LOC4348620 (probable myosin-binding protein 5)
- LOC4348961 (myosin-1)
- LOC4349620 (uncharacterized LOC4349620)
- LOC4351339 (uncharacterized LOC4351339)
- LOC9271693 (myosin-17)
- LOC_Os09g03890
- LOC_Os10g25565

Actin-membrane compartment interaction (13):
- LOC107277721 (protein NETWORKED 2D)
- LOC4324309 (protein NETWORKED 2D)
- LOC4325186 (protein NETWORKED 4A)
- LOC4325188 (protein NETWORKED 4B)
- LOC4327456 (protein NETWORKED 2A)
- LOC4331702 (protein NETWORKED 1D)
- LOC4333526 (protein NETWORKED 1A)
- LOC4337926 (protein NETWORKED 4A)
- LOC4339048 (protein NETWORKED 2A)
- LOC4344216 (protein NETWORKED 3C)
- LOC4344401 (protein NETWORKED 2D)
- LOC4348655 (protein NETWORKED 1D)
- LOC4352736 (protein NETWORKED 1A)

MapMan bin: Cytoskeleton organisation > microfilament network
Identifier: 20.2
Parent bin: Cytoskeleton organisation
Child terms with annotated genes: Cytoskeleton organisation > microfilament network > actin filament protein (10); Cytoskeleton organisation > microfilament network > actin polymerisation (57); Cytoskeleton organisation > microfilament network > actin organisation (7); Cytoskeleton organisation > microfilament network > myosin microfilament-based motor protein activities (25); Cytoskeleton organisation > microfilament network > actin-membrane compartment interaction (13)
